A KEGG organism pathway
Organism: Tenebrio molitor (yellow mealworm) (Eukaryotes > Animals > Insects > Coleoptera)
Genes are placed on KEGG's reference pathway by orthology. The organism may not use every step.
Only part of this genome's gene assignments is listed here.

## Reactions
Riboflavin => FMN. ATP + Riboflavin <=> ADP + FMN (R00549, EC 2.7.1.26). Catalysed by riboflavin kinase: Rfk (138124114).
FMN => FAD. ATP + FMN <=> Diphosphate + FAD (R00161, EC 2.7.7.2). Catalysed by FAD synthetase: 138129167.
Riboflavin => Reduced riboflavin. Reduced riboflavin + NADP+ <=> Riboflavin + NADPH + H+ (R05707, EC 1.5.1.30). Catalysed by biliverdin reductase / flavin reductase: 138123682.
FAD => FADH2. FAD + NADPH + H+ <=> FADH2 + NADP+ (R09520, EC 1.5.1.30). Catalysed by biliverdin reductase / flavin reductase: 138123682.

Name of this pathway: Riboflavin metabolism - Tenebrio molitor (yellow mealworm)
KEGG pathway tmol00740
Class: Metabolism > Metabolism of cofactors and vitamins
